Lysosome - Cellulomonas wangleii
KEGG pathway cwan04142
Organism: Cellulomonas wangleii (Prokaryotes > Bacteria > Actinomycetota > Cellulomonas)
Genes are placed on KEGG's reference pathway by orthology. The organism may not use every step.
Class: Cellular Processes > Transport and catabolism

Genes
- KG103_04420: beta-N-acetylhexosaminidase [K12373; EC 3.2.1.52]
- KG103_05735: glycoside hydrolase family 2 protein [K01192; EC 3.2.1.25]
